Gibberellin signaling

Organism: Amborella trichopoda
Source: Plant Reactome R-ATR-5679411; GO: gibberellin mediated signaling pathway (GO:0010476)

Inferred computationally, by protein orthology, from the curated rice pathway; names of forms and residue numbers follow that pathway's proteins.

Parent pathway: Hormone signaling, transport, and metabolism

Steps (the source gives no order; links and order are inferred where one step's product is used by another):

Reaction 1: GID1 binds GA4
Equation: GA4 [cytosol] + LOC18446855 [cytosol] -> GA-GID1 complex [nucleoplasm]
Where:
  GA4 = gibberellin A4
  GA-GID1 complex = complex of GA4, LOC18446855
Next: step 3, step 2

Reaction 2: Transport of GA-GID1 complex to nucleus
Equation: GA-GID1 complex -> GA-GID1 complex
Compartment: nucleoplasm
Next: step 3

Reaction 3: GA-GID1 complex binds SLR1/DELLA like
Equation: GA-GID1 complex + LOC18422344 -> GID1-GA-DELLA complex
Compartment: nucleoplasm
Where:
  GID1-GA-DELLA complex = complex of GA-GID1 complex, LOC18422344

Reaction 4: GID1-GA-DELLA/SLR1/GID2 polyubiquitination and degradation
Equation: GID1-GA-DELLA/SLR1/ GID2 [nucleoplasm] -> polyubquitination and proteosomal degradation of DELLA/SLR1
Where:
  GID1-GA-DELLA/SLR1/ GID2 = complex of GID1-GA-DELLA complex, Ghost homologue of GID 2 (LOC_Os02g36974)

Reaction 5: IDD-like-regulated transcription
Equation: IDD like -> IDD induced transcription
Compartment: nucleoplasm
Activators (+): LOC18422344
Where:
  IDD like = any of LOC18443597, LOC18443109, SGR5

Reaction 6: JAZ induced repression of Jasmonic acid responsive transcription
Equation: JAZ1 [nucleoplasm] -> JAZ induced repression of Jasmonic acid responsive transcription

Reaction 7: PIF-like-regulated transcription
Equation: PIL5 -> PIF regulated transcription
Compartment: nucleoplasm

Reaction 8: BZR/BES-regulated transcription
Equation: BEH4 -> BZR regulated transcription
Compartment: nucleoplasm
Negative regulators: LOC18422344

Participating genes (8): BEH4, JAZ1, LOC18422344, LOC18443109, LOC18443597, LOC18446855, PIL5, SGR5